Organism: Mus musculus (translated from human by orthology)
Evidence: text mining, prediction, high-throughput screens or automatic expansion of pathway diagrams; not curated as such by hand

Text-mined or predicted regulation:
1. Transcription factors without a cited paper, each regulates transcription of [this gene product]: Bach1 [ARACNe-GTEx, PAZAR, DoRothEA confidence D]; Cebpa, Ctcf, E2f1, E2f4, Egr1, Esr1, Ets1, Fos, Foxa1, Gata2, Gata3, Hnf4a, Mitf, Prdm14, Stat1, Tfap2c, Tp53 [PAZAR, DoRothEA confidence D]; Nfyb, Sp1 [ENCODE-proximal]; Znf263 [HOCOMOCO, PAZAR, DoRothEA confidence C]

Target: Hapstr1
Identifier: Q14AM7
Protein name: HUWE1-associated protein modifying stress responses